Organism: Spirodela polyrhiza
Source: MapMan bin assignment (MapMan store resource 545)

Genes assigned to this bin (1):
- spipo9g0032300

MapMan bin: Photosynthesis > photophosphorylation > photosystem II > photosynthetic acclimation > acclimation factor activities > acclimation factor (MPH2)
Identifier: 1.1.1.5.5.1
Parent bin: Photosynthesis > photophosphorylation > photosystem II > photosynthetic acclimation > acclimation factor activities
